# Lysine degradation - Mitsuaria sp. 7
KEGG pathway miu00310
Organism: Mitsuaria sp. 7 (Prokaryotes > Bacteria > Betaproteobacteria > Roseateles)
Projected from a reference pathway through KEGG orthologs, so not all of it need apply to this organism.
Class: Metabolism > Amino acid metabolism

## Reactions
5-Oxopentanoate <=> Glutarate. 5-Oxopentanoate + NAD+ + H2O <=> Glutarate + NADH + H+ (R02401, EC 1.2.1.20). Catalysed by succinate-semialdehyde dehydrogenase / glutarate-semialdehyde dehydrogenase: gabD (ABE85_00045), ABE85_06835.
Glutarate => Glutaryl-CoA. Glutarate + Succinyl-CoA <=> Glutaryl-CoA + Succinate (R13035, EC 2.8.3.-). Catalysed by glutaryl-CoA transferase: ABE85_25530.
Glutaryl-CoA => Crotonoyl-CoA. Glutaryl-CoA + Electron-transferring flavoprotein <=> Crotonoyl-CoA + Reduced electron-transferring flavoprotein + CO2 (R02488, EC 1.3.8.6). Catalysed by glutaryl-CoA dehydrogenase: ABE85_02440.
Crotonoyl-CoA => (S)-3-Hydroxybutanoyl-CoA. (S)-3-Hydroxybutanoyl-CoA <=> Crotonoyl-CoA + H2O (R03026, EC 4.2.1.17). Catalysed by enoyl-CoA hydratase: ABE85_17750.
Acetoacetyl-CoA => Acetyl-CoA. 2 Acetyl-CoA <=> CoA + Acetoacetyl-CoA (R00238, EC 2.3.1.9). Catalysed by acetyl-CoA C-acetyltransferase: ABE85_00175, ABE85_18485.
Delta1-Piperideine-2-carboxylate => L-Pipecolate. L-Pipecolate + NADP+ <=> Delta1-Piperideine-2-carboxylate + NADPH + H+ (R02203, EC 1.5.1.1). Catalysed by 1-piperideine-2-carboxylate/1-pyrroline-2-carboxylate reductase [NAD(P)H]: ABE85_00125.
L-2-Aminoadipate 6-semialdehyde <=> L-2-Aminoadipate (R13037). Catalysed by L-aminoadipate-semialdehyde dehydrogenase: ABE85_25275.
[Dihydrolipoyllysine-residue succinyltransferase] S-glutaryldihydrolipoyllysine => Glutaryl-CoA. Glutaryl-CoA + Enzyme N6-(dihydrolipoyl)lysine <=> CoA + [Dihydrolipoyllysine-residue succinyltransferase] S-glutaryldihydrolipoyllysine (R02571, EC 2.3.1.61). Catalysed by 2-oxoglutarate dehydrogenase E2 component (dihydrolipoamide succinyltransferase): ABE85_14005.
Enzyme N6-(dihydrolipoyl)lysine => Enzyme N6-(lipoyl)lysine. Enzyme N6-(dihydrolipoyl)lysine + NAD+ <=> Enzyme N6-(lipoyl)lysine + NADH + H+ (R07618, EC 1.8.1.4). Catalysed by dihydrolipoyl dehydrogenase: ABE85_00120, ABE85_14000.
D-Lysine <=> 6-Amino-2-oxohexanoate. D-Lysine + 2-Oxo acid <=> 6-Amino-2-oxohexanoate + D-Amino acid (R02851, EC 2.6.1.21). Catalysed by D-alanine transaminase: ABE85_25465.
Delta1-Piperideine-2-carboxylate => L-Pipecolate. L-Pipecolate + NAD+ <=> Delta1-Piperideine-2-carboxylate + NADH + H+ (R02201, EC 1.5.1.1). Catalysed by 1-piperideine-2-carboxylate/1-pyrroline-2-carboxylate reductase [NAD(P)H]: ABE85_00125.
